# Retinol metabolism - Emys orbicularis (European pond turtle)
KEGG pathway eob00830
Organism: Emys orbicularis (European pond turtle) (Eukaryotes > Animals > Reptiles > Testudines)
The steps and any description are KEGG's general ones. This genome's genes are matched to them by orthology.
Only part of this genome's gene assignments is listed here.
Class: Metabolism > Metabolism of cofactors and vitamins

[Reactions]
beta-Carotene => Retinal. beta-Carotene + Oxygen <=> 2 Retinal (R00032, EC 1.13.11.63). Catalysed by beta-carotene 15,15'-dioxygenase: BCO1 (135888990).
Retinal => Retinoate. Retinal + NAD+ + H2O <=> Retinoate + NADH + H+ (R02123, EC 1.2.1.36). Catalysed by retinal dehydrogenase: ALDH1A1 (135879978), ALDH1A3 (135884220), ALDH1A2 (135885187).
Retinoate => all-trans-Retinoyl-beta-glucuronide. Retinoate + UDP-glucuronate <=> all-trans-Retinoyl-beta-glucuronide + UDP (R02902, EC 2.4.1.17). Catalysed by glucuronosyltransferase: 135878909.
Retinoate => all-trans-18-Hydroxyretinoic acid. Retinoate + [Reduced NADPH---hemoprotein reductase] + Oxygen <=> all-trans-18-Hydroxyretinoic acid + [Oxidized NADPH---hemoprotein reductase] + H2O (R08390, EC 1.14.14.-). Catalysed by cytochrome P450 family 26 subfamily A: 135881451; cytochrome P450 family 26 subfamily B: 135879325.
Retinoate => all-trans-4-Hydroxyretinoic acid. Retinoate + [Reduced NADPH---hemoprotein reductase] + Oxygen <=> all-trans-4-Hydroxyretinoic acid + [Oxidized NADPH---hemoprotein reductase] + H2O (R08392, EC 1.14.14.-). Catalysed by cytochrome P450 family 2 subfamily W1: 135884555; cytochrome P450 family 26 subfamily A: 135881451; cytochrome P450 family 26 subfamily B: 135879325.
Retinal => Retinoate. Retinal + Oxygen + H2O <=> Retinoate + Hydrogen peroxide (R02125, EC 1.2.3.1). Catalysed by aldehyde oxidase: 135885414, AOX1 (135885421).
11-cis-Retinal <=> 11-cis-Retinol. 11-cis-Retinol + NAD+ <=> 11-cis-Retinal + NADH + H+ (R03048, EC 1.1.1.-). Catalysed by retinol dehydrogenase 10: RDH10 (135874097).
11-cis-Retinal <=> 11-cis-Retinol. 11-cis-Retinol + NADP+ <=> 11-cis-Retinal + NADPH + H+ (R08380, EC 1.1.1.-). Catalysed by retinol dehydrogenase 10: RDH10.
9-cis-Retinal => 9-cis-Retinoic acid. 9-cis-Retinal + Oxygen + H2O <=> 9-cis-Retinoic acid + Hydrogen peroxide (R08384, EC 1.2.3.1). Catalysed by aldehyde oxidase: 135885414, AOX1.
9-cis-Retinal => 9-cis-Retinoic acid. 9-cis-Retinal + NAD+ + H2O <=> 9-cis-Retinoic acid + NADH + H+ (R08385, EC 1.2.1.36). Catalysed by retinal dehydrogenase: ALDH1A1, ALDH1A3, ALDH1A2.
9-cis-Retinol <=> 9-cis-Retinal. 9-cis-Retinol + NADP+ <=> 9-cis-Retinal + NADPH + H+ (R08383, EC 1.1.1.-). Catalysed by dehydrogenase/reductase SDR family member 4: 135894803.
Retinol <=> Retinal. Retinol + NAD+ <=> Retinal + NADH + H+ (R02124, EC 1.1.1.1). Catalysed by S-(hydroxymethyl)glutathione dehydrogenase / alcohol dehydrogenase: 135879754; alcohol dehydrogenase 4: 135878936.
Retinyl ester => Retinol. Retinyl palmitate + H2O <=> Retinol + Hexadecanoic acid (R02368, EC 3.1.1.-). Catalysed by patatin-like phospholipase domain-containing protein 4: PNPLA4 (135887340).
Retinol <=> Retinal. Retinol + NADP+ <=> Retinal + NADPH + H+ (R08379, EC 1.1.1.-). Catalysed by dehydrogenase/reductase SDR family member 4: 135894803; retinol dehydrogenase 10: RDH10.
Retinyl ester => 11-cis-Retinol. Retinyl ester + H2O <=> 11-cis-Retinol + Fatty acid (R08388, EC 3.1.1.64). Catalysed by retinoid isomerohydrolase / lutein isomerase: RPE65 (135882659).
